Pathway: Aflatoxin biosynthesis - Nesoenas mayeri (pink pigeon)
KEGG pathway nmay00254
Organism: Nesoenas mayeri (pink pigeon)
Projected from a reference pathway through KEGG orthologs, so not all of it need apply to this organism.
Only part of this genome's gene assignments is listed here.
Class: Metabolism > Biosynthesis of other secondary metabolites

## Reactions
- Acetyl-CoA => Malonyl-CoA. ATP + Acetyl-CoA + HCO3- <=> ADP + Orthophosphate + Malonyl-CoA (R00742, EC 6.4.1.2). Catalysed by acetyl-CoA carboxylase / biotin carboxylase 2: ACACB (308047273).
